N-acetylneuraminate degradation in Phaethon lepturus

Class: Amino-sugar metabolism. Proteins placed by automatic annotation (unreviewed entries).

Sub-pathway: D-fructose 6-phosphate from N-acetylneuraminate
Step 4 of 5: N-acetylglucosamine-6-phosphate deacetylase (EC 3.5.1.25). Genes: N335_09218 (A0A091TMJ8)
  N-acetyl-D-glucosamine 6-phosphate + H2O = D-glucosamine 6-phosphate + acetate [RHEA:22936]
